One subsystem of 93222.14 (emmamglass/ProbioticsAndWomensHealth), a genome-scale metabolic model of Pandoraea sputorum: 3 reactions and 5 genes.
The model file names no subsystems; reactions are grouped by the subsystem or pathway that their identifiers have in BiGG, VMH, KEGG or MetaCyc, so a group may be only a fragment of its pathway.
Identifiers like pspu:NA29_24555 are KEGG genes, often of other species, which seem to stand in for this genome's matching genes.

- 15(S)-HPETE + 2 GSH → Oxidized glutathione + 15(S)-HETE + H2O in the cytosol. Glutathione: 15-HPETE oxidoreductase (EC 1.11.1.9), encoded by pspu:NA29_24555 or pspu:NA29_22285 or magq:MGMAQ_1655.
- 5(S)-HPETE + 2 GSH → 5-HETE + H2O + Oxidized glutathione in the cytosol. Glutathione: 5-HPETE oxidoreductase (EC 1.11.1.9), encoded by pspu:NA29_24555 or pspu:NA29_22285 or magq:MGMAQ_1655.
- Dinoprostone + NADPH + H+ ⇌ PGF2a + NADP in the cytosol. (5Z,13E)-(15S)-9alpha,11alpha,15-trihydroxyprosta-5,13- (EC 1.1.1.184, 1.1.1.189), encoded by mbd:MEBOL_004511 or hoh:Hoch_4302.

Genes: pspu:NA29_24555, pspu:NA29_22285, magq:MGMAQ_1655, mbd:MEBOL_004511, hoh:Hoch_4302

Subsystem: Arachidonic acid metabolism